Carbon fixation in photosynthetic organisms in Aeromonas bestiarum
Subsystem of Aeromonas_bestiarum_S9_bc9_testmultiplegenomes (TheMEMOLab/SalmonMicrobialGenomeAtlas_SMGA), a genome-scale metabolic model of Aeromonas bestiarum. It holds 3 reactions and 3 genes.
The model file names no subsystems; reactions are grouped by the subsystem or pathway that their identifiers have in BiGG, VMH, KEGG or MetaCyc, so a group may be only a fragment of its pathway.

1. D Fructose 6 phosphate D glyceraldehyde 3 phosphate glycolaldehyde transferase (R_rxn00785), EC 2.2.1.1
   D-Fructose 6-phosphate + Glyceraldehyde 3-phosphate ⇌ D-Xylulose 5-phosphate + D-Erythrose 4-phosphate  (cytosol)
   Genes: Aeromonas_bestiarum_S9_bc9__testmultiplegenomes.RAST.CDS.354

2. Sedoheptulose 1 7 bisphosphate D glyceraldehyde 3 phosphate lyase (R_rxn01334), EC 4.1.2.-, 4.1.2.13
   Sedoheptulose 1,7-bisphosphate ⇌ Dihydroxyacetone phosphate + D-Erythrose 4-phosphate  (cytosol)
   Genes: Aeromonas_bestiarum_S9_bc9__testmultiplegenomes.RAST.CDS.2885

3. ATP D ribulose 5 phosphate 1 phosphotransferase (R_rxn01111), EC 2.7.1.19
   ATP + D-Ribulose 5-phosphate → H+ + ADP + D-Ribulose 1,5-bisphosphate  (cytosol)
   Genes: Aeromonas_bestiarum_S9_bc9__testmultiplegenomes.RAST.CDS.2681

Genes: Aeromonas_bestiarum_S9_bc9__testmultiplegenomes.RAST.CDS.354, Aeromonas_bestiarum_S9_bc9__testmultiplegenomes.RAST.CDS.2681, Aeromonas_bestiarum_S9_bc9__testmultiplegenomes.RAST.CDS.2885